Protein homeostasis > proteolysis > metallopeptidase activities > FtsH endopeptidase activities > FtsH mitochondrial protease complexes
Phyllostachys edulis, MapMan bin assignment (PLAZA 5.0)

Identifier: 19.4.5.8.1
Parent bin: Protein homeostasis > proteolysis > metallopeptidase activities > FtsH endopeptidase activities
Child terms with annotated genes: Protein homeostasis > proteolysis > metallopeptidase activities > FtsH endopeptidase activities > FtsH mitochondrial protease complexes > component FtsH4/11 (5); Protein homeostasis > proteolysis > metallopeptidase activities > FtsH endopeptidase activities > FtsH mitochondrial protease complexes > FtsH3/10 matrix-AAA protease heterodimers (7)

Protein homeostasis > proteolysis > metallopeptidase activities > FtsH endopeptidase activities > FtsH mitochondrial protease complexes > component FtsH4/11 (5):
- PH02Gene19994
- PH02Gene22184
- PH02Gene24670
- PH02Gene33470
- PH02Gene34743

Protein homeostasis > proteolysis > metallopeptidase activities > FtsH endopeptidase activities > FtsH mitochondrial protease complexes > FtsH3/10 matrix-AAA protease heterodimers (7):
PH02Gene29924, PH02Gene04997, PH02Gene41330, PH02Gene03971, PH02Gene45332, PH02Gene21964, PH02Gene41985
